coenzyme A biosynthesis I (prokaryotic)

Organism: Anacardium occidentale
Source: CashewCyc enzyme list, placed on PMN pathways by enzyme name (computationally predicted pathway/genome database)

Reactions in order:
1. (R)-4'-phosphopantothenate + L-cysteine + CTP => (R)-4'-phosphopantothenoyl-L-cysteine + diphosphate + CMP + H+ (EC 6.3.2.5; P-PANTOCYSLIG-RXN)
   enzyme: phosphopantothenoylcysteine synthetase, encoded by Anaoc.0009s0866
2. H+ + (R)-4'-phosphopantothenoyl-L-cysteine => 4'-phosphopantetheine + CO2 (EC 4.1.1.36; P-PANTOCYSDECARB-RXN)
   enzyme: 4'-phosphopantothenoylcysteine decarboxylase, encoded by Anaoc.0009s1439, Anaoc.0004s1720, Anaoc.0015s0388
3. H+ + 4'-phosphopantetheine + ATP => 3'-dephospho-CoA + diphosphate (EC 2.7.7.3; PANTEPADENYLYLTRAN-RXN)
   enzyme: pantetheine-phosphate adenylyltransferase, encoded by Anaoc.0017s0224, Anaoc.0017s0225, Anaoc.0001s0964, Anaoc.0002s0068, Anaoc.0001s0987, Anaoc.0001s0963, Anaoc.1585s0001, Anaoc.0005s1471, Anaoc.0005s1582
4. 3'-dephospho-CoA + ATP => coenzyme A + ADP + H+ (EC 2.7.1.24; DEPHOSPHOCOAKIN-RXN)
   enzyme: dephospho-CoA kinase, encoded by Anaoc.0002s1571, Anaoc.1036s0004, Anaoc.0006s1433

Genes (16): Anaoc.0009s0866, Anaoc.0009s1439, Anaoc.0004s1720, Anaoc.0015s0388, Anaoc.0017s0224, Anaoc.0017s0225, Anaoc.0001s0964, Anaoc.0002s0068, Anaoc.0001s0987, Anaoc.0001s0963, Anaoc.1585s0001, Anaoc.0005s1471, Anaoc.0005s1582, Anaoc.0002s1571, Anaoc.1036s0004, Anaoc.0006s1433

Identifier: COA-PWY
Synonyms: CoA biosynthesis
Pathway class: Coenzyme A Biosynthesis
Linked pathways: (R)-4'-phosphopantothenate -> phosphopantothenate biosynthesis I; 3'-dephospho-CoA -> citrate lyase activation
Evidence in the reference record: experimental

Summary (from the reference record of this pathway):
General background: Coenzyme A (CoA) is a cofactor of ubiquitous occurrence in plants, bacteria and animals needed in a large number of enzymatic reactions central to intermediary metabolism, including the oxidation of fatty acids, carbohydrates, and amino acids. Coenzyme A is the common acyl carrier in prokaryotic and eukaryotic cells required for a multitude of reactions for both biosynthetic and degradative pathways amongst others forming derivatives that are key intermediates in energy metabolism [PMID 16415216]. The biosynthesis of CoA is of equal importance with regard to its recognition as a target for antibacterial drug discovery and to the association of human neurodegenerative disorder with mutations in pantothenate kinase [PMID 15893380]. About the pathway: The biosynthesis of CoA is carried out from pantothenate in five enzymatic steps. All of the enzymes involved have been recently identified in Arabidopsis thaliana and the metabolic sequence confirmed in vitro by combining the recombinant enzymes [PMID 12860978]. Pantothenate kinase, the enzyme catalyzing the first step, phosphorylates 4'-phosphopantothenate to 4'-phosphopantothenate followed by the addition of cysteine resulting in the formation of (R)-4'-phospho-N-pantothenoylcysteine (PPC). PPC is decarboxylated in the next reaction to 4'-phosphopantetheine and then in two successive reactions converted to CoA by the enzymatic action of 4'-phosphopantetheine adenylyltransferase and dephospho-CoA kinase [PMID 12860978] [PMID 12614618]. The reactions in the biosynthetic route towards CoA parallel the reaction sequence obtained in bacteria but differ regarding the functionality of the involved enzymes. In plants every step is catalyzed by single monofunctional enzymes, whereas in bacteria and mammals bifunctional enzymes are employed [PMID 16415216].
